Organism: Pseudohalioglobus sediminis. Proteins placed by automatic annotation (unreviewed entries).

Sub-pathway: prephenate from chorismate
Step 1 of 1: chorismate mutase (EC 5.4.99.5); prephenate dehydratase (EC 4.2.1.51). Genes: pheA (F0M18_07140, A0A5B0X2R6)
  chorismate = prephenate [RHEA:13897]
  prephenate + H(+) = 3-phenylpyruvate + CO2 + H2O [RHEA:21648]

Pathway: prephenate biosynthesis (metabolic intermediate biosynthesis) in Pseudohalioglobus sediminis.
